Pathway: Chlorocyclohexane and chlorobenzene degradation - Pseudomonas monteilii SB3078
KEGG pathway pmon00361
Organism: Pseudomonas monteilii SB3078 (Prokaryotes > Bacteria > other Gammaproteobacteria > Pseudomonas)
Derived from the reference map by orthology, which does not show that the pathway is active here.
Class: Metabolism > Xenobiotics biodegradation and metabolism

Benzene/toluene degradation, benzene => catechol / toluene => 3-methylcatechol (module M00547, complete in this genome)
1) Benzene => cis-1,2-Dihydrobenzene-1,2-diol. Benzene + Oxygen + NADH + H+ <=> cis-1,2-Dihydrobenzene-1,2-diol + NAD+ (R03543, EC 1.14.12.3). Catalysed by benzene/toluene/chlorobenzene dioxygenase subunit alpha: X969_10930; benzene/toluene/chlorobenzene dioxygenase subunit beta: X969_10935; benzene/toluene/chlorobenzene dioxygenase ferredoxin component: X969_10940; benzene/toluene/chlorobenzene dioxygenase ferredoxin reductase component: X969_10945.
2) cis-1,2-Dihydrobenzene-1,2-diol => Catechol. cis-1,2-Dihydrobenzene-1,2-diol + NAD+ <=> Catechol + NADH + H+ (R00812, EC 1.3.1.19). Catalysed by cis-1,2-dihydrobenzene-1,2-diol/chlorobenzene dihydrodiol dehydrogenase: X969_10950.
3) New starting compound: Toluene => Toluene-cis-dihydrodiol. Toluene + Oxygen + NADH + H+ <=> Toluene-cis-dihydrodiol + NAD+ (R03559, EC 1.14.12.11). Catalysed by benzene/toluene/chlorobenzene dioxygenase subunit alpha: X969_10930; benzene/toluene/chlorobenzene dioxygenase subunit beta: X969_10935; benzene/toluene/chlorobenzene dioxygenase ferredoxin component: X969_10940; benzene/toluene/chlorobenzene dioxygenase ferredoxin reductase component: X969_10945.
4) Toluene-cis-dihydrodiol => 2,3-Dihydroxytoluene. Toluene-cis-dihydrodiol + NAD+ <=> 2,3-Dihydroxytoluene + NADH + H+ (R04088, EC 1.3.1.19). Catalysed by cis-1,2-dihydrobenzene-1,2-diol/chlorobenzene dihydrodiol dehydrogenase: X969_10950.

Further reactions
1,2,4-Trichlorobenzene => 3,4,6-Trichloro-cis-1,2-dihydroxycyclohexa-3,5-diene. 1,2,4-Trichlorobenzene + NADH + H+ + Oxygen <=> 3,4,6-Trichloro-cis-1,2-dihydroxycyclohexa-3,5-diene + NAD+ (R06831, EC 1.14.12.26). Catalysed by benzene/toluene/chlorobenzene dioxygenase subunit alpha: X969_10930; benzene/toluene/chlorobenzene dioxygenase subunit beta: X969_10935; benzene/toluene/chlorobenzene dioxygenase ferredoxin component: X969_10940; benzene/toluene/chlorobenzene dioxygenase ferredoxin reductase component: X969_10945.
3,4,6-Trichloro-cis-1,2-dihydroxycyclohexa-3,5-diene => 3,4,6-Trichlorocatechol. 3,4,6-Trichloro-cis-1,2-dihydroxycyclohexa-3,5-diene + NAD+ <=> 3,4,6-Trichlorocatechol + NADH + H+ (R06832, EC 1.3.1.119). Catalysed by cis-1,2-dihydrobenzene-1,2-diol/chlorobenzene dihydrodiol dehydrogenase: X969_10950.
2,5-Dichloro-carboxymethylenebut-2-en-4-olide => 2,5-Dichloro-4-oxohex-2-enedioate. 2,5-Dichloro-carboxymethylenebut-2-en-4-olide + H2O <=> 2,5-Dichloro-4-oxohex-2-enedioate (R06835, EC 3.1.1.45). Catalysed by carboxymethylenebutenolidase: X969_10805.
1,4-Dichlorobenzene => 3,6-Dichloro-cis-1,2-dihydroxycyclohexa-3,5-diene. 1,4-Dichlorobenzene + Oxygen + NADH + H+ <=> 3,6-Dichloro-cis-1,2-dihydroxycyclohexa-3,5-diene + NAD+ (R05429, EC 1.14.12.26). Catalysed by benzene/toluene/chlorobenzene dioxygenase subunit alpha: X969_10930; benzene/toluene/chlorobenzene dioxygenase subunit beta: X969_10935; benzene/toluene/chlorobenzene dioxygenase ferredoxin component: X969_10940; benzene/toluene/chlorobenzene dioxygenase ferredoxin reductase component: X969_10945.
3,6-Dichloro-cis-1,2-dihydroxycyclohexa-3,5-diene => 3,6-Dichlorocatechol. 3,6-Dichloro-cis-1,2-dihydroxycyclohexa-3,5-diene + NAD+ <=> 3,6-Dichlorocatechol + NADH + H+ (R05397, EC 1.3.1.119). Catalysed by cis-1,2-dihydrobenzene-1,2-diol/chlorobenzene dihydrodiol dehydrogenase: X969_10950.
cis-2-Chloro-4-carboxymethylenebut-2-en-1,4-olide => 2-Chloromaleylacetate. cis-2-Chloro-4-carboxymethylenebut-2-en-1,4-olide + H2O <=> 2-Chloromaleylacetate (R05511, EC 3.1.1.45). Catalysed by carboxymethylenebutenolidase: X969_10805.
Chlorobenzene => 3-Chloro-cis-1,2-dihydroxycyclohexa-3,5-diene. Chlorobenzene + Oxygen + NADH + H+ <=> 3-Chloro-cis-1,2-dihydroxycyclohexa-3,5-diene + NAD+ (R06856, EC 1.14.12.26). Catalysed by benzene/toluene/chlorobenzene dioxygenase subunit alpha: X969_10930; benzene/toluene/chlorobenzene dioxygenase subunit beta: X969_10935; benzene/toluene/chlorobenzene dioxygenase ferredoxin component: X969_10940; benzene/toluene/chlorobenzene dioxygenase ferredoxin reductase component: X969_10945.
3-Chloro-cis-1,2-dihydroxycyclohexa-3,5-diene => 3-Chlorocatechol. 3-Chloro-cis-1,2-dihydroxycyclohexa-3,5-diene + NAD+ <=> 3-Chlorocatechol + NADH + H+ (R06857, EC 1.3.1.119). Catalysed by cis-1,2-dihydrobenzene-1,2-diol/chlorobenzene dihydrodiol dehydrogenase: X969_10950.
trans-4-Carboxymethylenebut-2-en-4-olide => 2-Maleylacetate. trans-4-Carboxymethylenebut-2-en-4-olide + H2O <=> 2-Maleylacetate (R06838, EC 3.1.1.45). Catalysed by carboxymethylenebutenolidase: X969_10805.
4-Chlorocatechol => 3-Chloro-cis,cis-muconate. 4-Chlorocatechol + Oxygen <=> 3-Chloro-cis,cis-muconate (R04258, EC 1.13.11.1). Catalysed by catechol 1,2-dioxygenase: X969_13150, X969_15285.
cis-4-Carboxymethylenebut-2-en-4-olide => 2-Maleylacetate. cis-4-Carboxymethylenebut-2-en-4-olide + H2O <=> 2-Maleylacetate (R03893, EC 3.1.1.45). Catalysed by carboxymethylenebutenolidase: X969_10805.
3-Chloro-cis,cis-muconate => Protoanemonin. 3-Chloro-cis,cis-muconate <=> Protoanemonin + Hydrochloric acid + CO2 (R05390, EC 5.5.1.1). Catalysed by muconate cycloisomerase: X969_15295.
Protoanemonin => cis-Acetylacrylate. Protoanemonin + H2O <=> cis-Acetylacrylate (R05510, EC 3.1.1.45). Catalysed by carboxymethylenebutenolidase: X969_10805.
Tetrachlorocatechol => Tetrachloro-cis,cis-muconate. Tetrachlorocatechol + Oxygen <=> Tetrachloro-cis,cis-muconate (R09134, EC 1.13.11.1). Catalysed by catechol 1,2-dioxygenase: X969_13150, X969_15285.
2,3,5-Trichlorodienelactone => 2,3,5-Trichloromaleylacetate. 2,3,5-Trichlorodienelactone + H2O <=> 2,3,5-Trichloromaleylacetate (R09136, EC 3.1.1.45). Catalysed by carboxymethylenebutenolidase: X969_10805.

Modules complete in this genome
Benzene/toluene degradation, benzene => catechol / toluene => 3-methylcatechol (M00547)
